1,2-propanediol degradation in Defluviitoga tunisiensis

Class: Polyol metabolism. Proteins placed by automatic annotation (unreviewed entries).

Member: phosphate propanoyltransferase (EC 2.3.1.222). Genes: pduL (DTL3_0787, A0A0C7NJH4)
  propanoyl-CoA + phosphate = propanoyl phosphate + CoA [RHEA:28046]
